A KEGG organism pathway
Organism: Salinimicrobium tongyeongense (Prokaryotes > Bacteria > Bacteroidota > Salinimicrobium)
Genes are placed on KEGG's reference pathway by orthology. The organism may not use every step.
Only part of this genome's gene assignments is listed here.

Reactions
- 3-Dehydrosphinganine => Sphinganine. Sphinganine + NADP+ <=> 3-Dehydrosphinganine + NADPH + H+ (R02978, EC 1.1.1.102). Catalysed by 3-dehydrosphinganine reductase: JRG66_15225.
- Digalactosylceramide => Galactosylceramide. Digalactosylceramide + H2O <=> Galactosylceramide + D-Galactose (R04019, EC 3.2.1.22). Catalysed by alpha-galactosidase: JRG66_00500.
- Lactosylceramide => Glucosylceramide. Lactosylceramide + H2O <=> Glucosylceramide + D-Galactose (R03355, EC 3.2.1.23). Catalysed by beta-galactosidase: JRG66_00510, JRG66_04420, JRG66_06645, JRG66_07525.
- Gangliotriaosylceramide-II3 sulfate => Lactosylceramide sulfate. Gangliotriaosylceramide-II3 sulfate + H2O <=> Lactosylceramide sulfate + N-Acetyl-D-galactosamine (R12963, EC 3.2.1.52). Catalysed by hexosaminidase: JRG66_00490, JRG66_00530, JRG66_07400, JRG66_07530.
- GM4 => Galactosylceramide. Galactosylceramide + N-Acetylneuraminate <=> GM4 + H2O (R04018, EC 3.2.1.18). Catalysed by sialidase-1: JRG66_00535.
- Globoside => alpha-D-Galactosyl-(1->4)-beta-D-galactosyl-(1->4)-beta-D-glucosyl-(1<->1)-ceramide. alpha-D-Galactosyl-(1->4)-beta-D-galactosyl-(1->4)-beta-D-glucosyl-(1<->1)-ceramide + N-Acetyl-D-galactosamine <=> Globoside + H2O (R04184, EC 3.2.1.52). Catalysed by hexosaminidase: JRG66_00490, JRG66_00530, JRG66_07400, JRG66_07530.
- alpha-D-Galactosyl-(1->4)-beta-D-galactosyl-(1->4)-beta-D-glucosyl-(1<->1)-ceramide => Lactosylceramide. alpha-D-Galactosyl-(1->4)-beta-D-galactosyl-(1->4)-beta-D-glucosyl-(1<->1)-ceramide + H2O <=> D-Galactose + Lactosylceramide (R03618, EC 3.2.1.22). Catalysed by alpha-galactosidase: JRG66_00500.
- N-Acetyl-D-galactosaminyl-(N-acetylneuraminyl)-D-galactosyl-D-glucosylceramide => GM3. N-Acetyl-D-galactosaminyl-(N-acetylneuraminyl)-D-galactosyl-D-glucosylceramide + H2O <=> GM3 + N-Acetyl-D-galactosamine (R04586, EC 3.2.1.52). Catalysed by hexosaminidase: JRG66_00490, JRG66_00530, JRG66_07400, JRG66_07530.
- GM3 => Lactosylceramide. Lactosylceramide + N-Acetylneuraminate <=> GM3 + H2O (R03491, EC 3.2.1.18). Catalysed by sialidase-1: JRG66_00535.
- GA2 => Lactosylceramide. GA2 + H2O <=> Lactosylceramide + N-Acetyl-D-galactosamine (R03492, EC 3.2.1.52). Catalysed by hexosaminidase: JRG66_00490, JRG66_00530, JRG66_07400, JRG66_07530.

Name of this pathway: Sphingolipid metabolism - Salinimicrobium tongyeongense
KEGG pathway sahn00600
Class: Metabolism > Lipid metabolism
